MapMan bin: Cellular respiration > oxidative phosphorylation > NADH dehydrogenase complex > non-core modules > component P2
Species: Magnolia biondii
Database: MapMan bin assignment (PLAZA 5.0)
Identifier: 2.4.1.4.9
Parent bin: Cellular respiration > oxidative phosphorylation > NADH dehydrogenase complex > non-core modules

Genes assigned to this bin (1):
- MBI05_g05303_MAGBIO
